Organism: Oryza sativa Japonica Group
Source: MapMan bin assignment (MapMan store resource 541)

Factor (1):
- LOC4337293 (uncharacterized LOC4337293)

Factor (1):
LOC4344688

Factor (2):
- LOC4349717 (U3 small nucleolar ribonucleoprotein protein MPP10)
- LOC4351433 (M phase phosphoprotein 10)

MapMan bin: Protein biosynthesis > ribosome biogenesis > small ribosomal subunit (SSU) > SSU processome > pre-40S ribosomal subunit nuclear assembly > MPP10 module
Identifier: 17.1.3.2.1.1
Parent bin: Protein biosynthesis > ribosome biogenesis > small ribosomal subunit (SSU) > SSU processome > pre-40S ribosomal subunit nuclear assembly
Child terms with annotated genes: Protein biosynthesis > ribosome biogenesis > small ribosomal subunit (SSU) > SSU processome > pre-40S ribosomal subunit nuclear assembly > MPP10 module > assembly factor (Imp3) (1); Protein biosynthesis > ribosome biogenesis > small ribosomal subunit (SSU) > SSU processome > pre-40S ribosomal subunit nuclear assembly > MPP10 module > assembly factor (Imp4) (1); Protein biosynthesis > ribosome biogenesis > small ribosomal subunit (SSU) > SSU processome > pre-40S ribosomal subunit nuclear assembly > MPP10 module > assembly factor (Mpp10) (2)
